# RNA degradation - Yersinia rochesterensis
KEGG pathway ykr03018
Organism: Yersinia rochesterensis (Prokaryotes > Bacteria > Enterobacteria > Yersinia)
Genes are placed on KEGG's reference pathway by orthology. The organism may not use every step.
Class: Genetic Information Processing > Folding, sorting and degradation

The correct processing, quality control and turnover of cellular RNA molecules are critical to many aspects in the expression of genetic information. In eukaryotes, two major pathways of mRNA decay exist and both pathways are initiated by poly(A) shortening of the mRNA. In the 5' to 3' pathway, this is followed by decapping which then permits the 5' to 3' exonucleolytic degradation of transcripts. In the 3' to 5' pathway, the exosome, a large multisubunit complex, plays a key role. The exosome exists in archaeal cells, too. In bacteria, endoribonuclease E, a key enzyme involved in RNA decay and processing, organizes a protein complex called degradosome. RNase E or R interacts with the phosphate-dependent exoribonuclease polynucleotide phosphorylase, DEAD-box helicases, and additional factors in the RNA-degrading complex.

[Genes]
* CH54_3484: NUDIX domain protein [K08311; EC 3.6.1.-]
* CH54_70: ribonuclease, Rne/Rng family domain protein [K08300; EC 3.1.26.12]
* CH54_2747: DEAD/DEAH box helicase family protein [K03732; EC 5.6.2.7]
* eno (CH54_1707): phosphopyruvate hydratase [K01689; EC 4.2.1.11]
* pnp (CH54_1974): polyribonucleotide nucleotidyltransferase [K00962; EC 2.7.7.8]
* CH54_1089: hypothetical protein [K11927; EC 5.6.2.7]
* rnr (CH54_2031): ribonuclease R [K12573; EC 3.1.13.1]
* CH54_1972: DEAD/DEAH box helicase family protein [K05592; EC 5.6.2.7]
* recQ (CH54_2789): ATP-dependent DNA helicase RecQ [K03654; EC 5.6.2.4]
* rho (CH54_2749): Transcription termination factor [K03628]
* pfkA (CH54_2671): 6-phosphofructokinase [K00850; EC 2.7.1.11]
* dnaK (CH54_1838): chaperone protein DnaK [K04043]
* groL (CH54_2063): chaperonin GroL [K04077; EC 5.6.1.7]
* hfq (CH54_2038): RNA chaperone Hfq [K03666]
* ppk1 (CH54_1361): polyphosphate kinase 1 [K00937; EC 2.7.4.1]
* pcnB (CH54_1730): poly(A) polymerase family protein [K00970; EC 2.7.7.19]
